Organism: Lupinus albus
Source: MapMan bin assignment (PLAZA 5.0)

Genes assigned to this bin (2):
- Lalb_Chr03g0037991
- Lalb_Chr01g0020651

MapMan bin: Coenzyme metabolism > tetrahydrofolate metabolism > tetrahydrofolate (THF) interconversions > 5,10-methylene-THF reductase
Identifier: 7.5.7.4
Parent bin: Coenzyme metabolism > tetrahydrofolate metabolism > tetrahydrofolate (THF) interconversions
